A KEGG organism pathway
Organism: Triticum aestivum (bread wheat) (Eukaryotes > Plants > Monocots > Grass family)
The steps and any description are KEGG's general ones. This genome's genes are matched to them by orthology.

Reactions:
- Phosphatidylcholine => Linoleate. Phosphatidylcholine + H2O <=> 1-Acyl-sn-glycero-3-phosphocholine + Linoleate (R07064, EC 3.1.1.4). Catalysed by secretory phospholipase A2: 123095837, 123087134, 123090827; TAG lipase / steryl ester hydrolase / phospholipase A2 / LPA acyltransferase: 123079249, 123062136, 123113897, 123070859, 123105587, 123123403.
- Linoleate => (9Z,11E)-(13S)-13-Hydroperoxyoctadeca-9,11-dienoic acid. Linoleate + Oxygen <=> (9Z,11E)-(13S)-13-Hydroperoxyoctadeca-9,11-dienoic acid (R03626, EC 1.13.11.12). Catalysed by lipoxygenase: 123093384, 123045591, 123189338, 123132647, 123169172, 123098654, 123114594, 123152042, 123084716, 123119080, 123119305, 123136741, 123101959, 123051898, 123053431, 123159032, 123181625, 123142935, 123144225, 123110078, 123127914.
- Linoleate => 9(S)-HPODE. Linoleate + Oxygen <=> 9(S)-HPODE (R07057, EC 1.13.11.58). Catalysed by linoleate 9S-lipoxygenase: 123095797, 123095798, 100313966, 123113250, 123113251, 123132351, 123132353, 123047197, 123190851, 123136398, 123067109, 100682480, 123122756, 123122758, 123104947, 123104949, 123104951, 123104952, 123123631, 100313965, 123090789, 123090791, 123055004, 123072903, 123056064, 123056066.

This pathway is Linoleic acid metabolism - Triticum aestivum (bread wheat).
KEGG pathway taes00591
Class: Metabolism > Lipid metabolism
